Nucleotide Metabolism in Desulfotomaculum gibsoniae DSM 7213
Subsystem of EMBL GEMs Desulfotomaculum gibsoniae DSM 7213, a genome-scale metabolic model of Desulfotomaculum gibsoniae DSM 7213. It holds 4 reactions and 4 genes.
The model file names no subsystems; reactions are grouped by the subsystem or pathway that their identifiers have in BiGG, VMH, KEGG or MetaCyc, so a group may be only a fragment of its pathway.

reaction | equation | compartment | EC | gene rule | PMID
ADK2: Adenylate kinase (Inorganic triphosphate) | AMP + Inorganic triphosphate <-> ADP + Diphosphate | cytosol | 2.7.4.3 | WP_006524549.1 | -
CMPDAi: CMP deaminase | CMP + H+ + H2O -> Ammonium + UMP | cytosol | 3.5.4.12 | WP_006522316.1 | -
CTPS1: CTP synthase  NH3 | ATP + Ammonium + UTP -> ADP + CTP + 2 H+ + Phosphate | cytosol | 6.3.4.2 | WP_006522293.1 | -
MCSNAH: 5-Methylcytosine aminohydrolase | H+ + H2O + 5-Methylcytosine <-> Ammonium + Thymine | cytosol | 3.5.4.1 | WP_041285062.1 | -